Fatty acid beta-oxidation in Acinetobacter nectaris CIP 110549

Class: Lipid metabolism. Proteins placed by automatic annotation (unreviewed entries).

Member: 3-hydroxyacyl-CoA dehydrogenase (EC 1.1.1.35). Genes: P256_01893 (V2USQ4)
  a (3S)-3-hydroxyacyl-CoA + NAD(+) = a 3-oxoacyl-CoA + NADH + H(+) [RHEA:22432]
